Organism: Nitrosovibrio tenuis. Proteins placed by automatic annotation (unreviewed entries).

Member: glycine hydroxymethyltransferase (EC 2.1.2.1). Genes: glyA (SAMN05216387_11630, A0A1H7RCF4)
  (6R)-5,10-methylene-5,6,7,8-tetrahydrofolate + glycine + H2O = (6S)-5,6,7,8-tetrahydrofolate + L-serine [RHEA:15481]
Member: methylenetetrahydrofolate reductase (NADH) (EC 1.5.1.54); methylenetetrahydrofolate reductase [NAD(P)H] (EC 1.5.1.20). Genes: SAMN05216387_104184 (A0A1H7LY30)
  (6S)-5-methyl-5,6,7,8-tetrahydrofolate + NAD(+) = (6R)-5,10-methylene-5,6,7,8-tetrahydrofolate + NADH + H(+) [RHEA:19821]
Member: methylenetetrahydrofolate dehydrogenase (NADP(+)) (EC 1.5.1.5); methenyltetrahydrofolate cyclohydrolase (EC 3.5.4.9). Genes: folD (SAMN05216387_104218, A0A1H7M0E3)
  (6R)-5,10-methylene-5,6,7,8-tetrahydrofolate + NADP(+) = (6R)-5,10-methenyltetrahydrofolate + NADPH [RHEA:22812]
  (6R)-5,10-methenyltetrahydrofolate + H2O = (6R)-10-formyltetrahydrofolate + H(+) [RHEA:23700]

Pathway: tetrahydrofolate interconversion (one-carbon metabolism) in Nitrosovibrio tenuis.
